A KEGG organism pathway
Organism: Lytechinus variegatus (green sea urchin) (Eukaryotes > Animals > other Deuterostomes > Echinoderms)
Genes are placed on KEGG's reference pathway by orthology. The organism may not use every step.

[Reaction sequence 1]
1. [Protein]-L-serine => (Xyl)1 (Ser)1. UDP-D-xylose + [Protein]-L-serine <=> UDP + G00154 (R05925, EC 2.4.2.26). Catalysed by protein xylosyltransferase: 121422270.
2. (Xyl)1 (Ser)1 => (Gal)1 (Xyl)1 (Ser)1. UDP-D-galactose + G00154 <=> UDP + G00155 (R05926, EC 2.4.1.133). Catalysed by xylosylprotein 4-beta-galactosyltransferase: 121424722.
3. (Gal)1 (Xyl)1 (Ser)1 => (Gal)2 (Xyl)1 (Ser)1. UDP-D-galactose + G00155 <=> UDP + G00156 (R05927, EC 2.4.1.134). Catalysed by galactosylxylosylprotein 3-beta-galactosyltransferase: 121427177, 121427672.
4. (Gal)2 (Xyl)1 (Ser)1 => (Gal)2 (GlcA)1 (Xyl)1 (Ser)1. UDP-D-glucuronate + G00156 <=> UDP + G00157 (R05928, EC 2.4.1.135). Catalysed by galactosylgalactosylxylosylprotein 3-beta-glucuronosyltransferase 3: 121419001, 121419019.

[Reaction sequence 2]
1. (Gal)2 (GlcA)1 (Xyl)1 (Ser)1 => (Gal)2 (GalNAc)1 (GlcA)1 (Xyl)1 (Ser)1. UDP-N-acetyl-D-galactosamine + G00157 <=> UDP + G00158 (R05929, EC 2.4.1.174). Catalysed by chondroitin sulfate N-acetylgalactosaminyltransferase 1/2: 121432254.
2. (Gal)2 (GalNAc)1 (GlcA)1 (Xyl)1 (Ser)1 => (Gal)2 (GalNAc)1 (GlcA)2 (Xyl)1 (Ser)1. UDP-D-glucuronate + G00158 <=> UDP + G00159 (R05931, EC 2.4.1.226). Catalysed by chondroitin polymerizing factor: 121426217; chondroitin sulfate synthase: 121415171.
3. (Gal)2 (GalNAc)1 (GlcA)2 (Xyl)1 (Ser)1 => (Gal)2 (GalNAc)2 (GlcA)2 (Xyl)1 (Ser)1. UDP-N-acetyl-D-galactosamine + G00159 <=> UDP + G00160 (R05932, EC 2.4.1.175). Catalysed by chondroitin polymerizing factor: 121426217; chondroitin sulfate synthase: 121415171.

[Further reactions]
  Chondroitin <=> Dermatan (R04104, EC 5.1.3.19). Catalysed by chondroitin-glucuronate 5-epimerase: 121407581, 121409730.

[Other genes on the map]
  121407696: carbohydrate sulfotransferase 11-like [K01017; EC 2.8.2.5]
  121410937: carbohydrate sulfotransferase 11-like [K01017; EC 2.8.2.5]
  121410938: carbohydrate sulfotransferase 11-like [K01017; EC 2.8.2.5]
  121410939: carbohydrate sulfotransferase 11-like isoform X1 [K01017; EC 2.8.2.5]
  121413771: carbohydrate sulfotransferase 11-like isoform X1 [K01017; EC 2.8.2.5]
  121414100: carbohydrate sulfotransferase 11-like isoform X1 [K01017; EC 2.8.2.5]
  121414472: carbohydrate sulfotransferase 9-like [K01017; EC 2.8.2.5]
  121414716: carbohydrate sulfotransferase 11-like [K01017; EC 2.8.2.5]
  121415725: carbohydrate sulfotransferase 11-like [K01017; EC 2.8.2.5]
  121415847: carbohydrate sulfotransferase 11-like [K01017; EC 2.8.2.5]
  121417149: carbohydrate sulfotransferase 11-like [K01017; EC 2.8.2.5]
  121418031: carbohydrate sulfotransferase 14-like [K01017; EC 2.8.2.5]
  121420812: carbohydrate sulfotransferase 11-like [K01017; EC 2.8.2.5]
  121421013: carbohydrate sulfotransferase 11-like [K01017; EC 2.8.2.5]
  121421880: carbohydrate sulfotransferase 11-like [K01017; EC 2.8.2.5]
  121425131: carbohydrate sulfotransferase 11-like [K01017; EC 2.8.2.5]
  121425351: carbohydrate sulfotransferase 11-like [K01017; EC 2.8.2.5]
  121425380: carbohydrate sulfotransferase 11-like [K01017; EC 2.8.2.5]
  121425393: carbohydrate sulfotransferase 12-like isoform X1 [K01017; EC 2.8.2.5]
  121426913: carbohydrate sulfotransferase 11-like isoform X1 [K01017; EC 2.8.2.5]
  121426930: carbohydrate sulfotransferase 11-like [K01017; EC 2.8.2.5]
  121432145: carbohydrate sulfotransferase 11-like [K01017; EC 2.8.2.5]
  121406529: carbohydrate sulfotransferase 12-like [K04742; EC 2.8.2.5]
  121406539: carbohydrate sulfotransferase 12-like isoform X1 [K04742; EC 2.8.2.5]
  121408503: carbohydrate sulfotransferase 11-like [K04742; EC 2.8.2.5]
  121432139: carbohydrate sulfotransferase 11-like [K04742; EC 2.8.2.5]
  121407797: carbohydrate sulfotransferase 11-like isoform X1 [K07779; EC 2.8.2.5]
  121411450: carbohydrate sulfotransferase 11-like [K07779; EC 2.8.2.5]
  121412192: carbohydrate sulfotransferase 11-like isoform X1 [K07779; EC 2.8.2.5]
  121414739: carbohydrate sulfotransferase 12-like [K07779; EC 2.8.2.5]
  121414743: carbohydrate sulfotransferase 11-like [K07779; EC 2.8.2.5]
  121407119: carbohydrate sulfotransferase 1-like [K01020; EC 2.8.2.17]
  121407197: carbohydrate sulfotransferase 1-like [K01020; EC 2.8.2.17]
  121414795: carbohydrate sulfotransferase 1-like [K01020; EC 2.8.2.17]
  121418195: carbohydrate sulfotransferase 1-like [K01020; EC 2.8.2.17]
  121418197: carbohydrate sulfotransferase 3-like [K01020; EC 2.8.2.17]
  121421444: carbohydrate sulfotransferase 1-like [K01020; EC 2.8.2.17]
  121421559: carbohydrate sulfotransferase 4-like [K01020; EC 2.8.2.17]
  121428671: carbohydrate sulfotransferase 3-like [K01020; EC 2.8.2.17]
  121428866: carbohydrate sulfotransferase 3-like [K01020; EC 2.8.2.17]
  121410591: carbohydrate sulfotransferase 15-like [K08106; EC 2.8.2.33]
  121411932: carbohydrate sulfotransferase 15-like [K08106; EC 2.8.2.33]
  121417440: carbohydrate sulfotransferase 15-like [K08106; EC 2.8.2.33]
  121424194: carbohydrate sulfotransferase 15-like [K08106; EC 2.8.2.33]
  121424478: carbohydrate sulfotransferase 15-like [K08106; EC 2.8.2.33]
  121427192: carbohydrate sulfotransferase 15-like [K08106; EC 2.8.2.33]
  121427706: carbohydrate sulfotransferase 15-like isoform X1 [K08106; EC 2.8.2.33]
  121427920: carbohydrate sulfotransferase 15-like [K08106; EC 2.8.2.33]
  121428112: carbohydrate sulfotransferase 15-like [K08106; EC 2.8.2.33]
  121428147: carbohydrate sulfotransferase 15-like [K08106; EC 2.8.2.33]
  121429295: carbohydrate sulfotransferase 15-like [K08106; EC 2.8.2.33]
  121429866: carbohydrate sulfotransferase 15-like [K08106; EC 2.8.2.33]
  121430040: uncharacterized protein LOC121430040 [K08106; EC 2.8.2.33]
  121430090: carbohydrate sulfotransferase 15-like [K08106; EC 2.8.2.33]
  121430182: carbohydrate sulfotransferase 15-like [K08106; EC 2.8.2.33]
  121430604: carbohydrate sulfotransferase 15-like [K08106; EC 2.8.2.33]
  121431820: carbohydrate sulfotransferase 15-like isoform X1 [K08106; EC 2.8.2.33]
  121431926: carbohydrate sulfotransferase 15-like [K08106; EC 2.8.2.33]
  121431999: carbohydrate sulfotransferase 15-like isoform X1 [K08106; EC 2.8.2.33]
  121408405: uronyl 2-sulfotransferase-like [K03193; EC 2.8.2.-]
  121408408: uronyl 2-sulfotransferase-like isoform X1 [K03193; EC 2.8.2.-]
  121408409: uronyl 2-sulfotransferase-like [K03193; EC 2.8.2.-]
  121408469: uronyl 2-sulfotransferase-like [K03193; EC 2.8.2.-]
  121408472: uronyl 2-sulfotransferase-like [K03193; EC 2.8.2.-]
  121408473: uronyl 2-sulfotransferase-like [K03193; EC 2.8.2.-]
  121413063: uronyl 2-sulfotransferase-like [K03193; EC 2.8.2.-]
  121413323: uronyl 2-sulfotransferase-like [K03193; EC 2.8.2.-]
  121413407: uronyl 2-sulfotransferase-like [K03193; EC 2.8.2.-]
  121413958: uronyl 2-sulfotransferase-like isoform X1 [K03193; EC 2.8.2.-]
  121428172: uronyl 2-sulfotransferase-like [K03193; EC 2.8.2.-]
  121410082: carbohydrate sulfotransferase 14-like [K08105; EC 2.8.2.35]
  121414291: carbohydrate sulfotransferase 14-like [K08105; EC 2.8.2.35]
  121425601: carbohydrate sulfotransferase 14-like [K08105; EC 2.8.2.35]
  121431042: carbohydrate sulfotransferase 14-like [K08105; EC 2.8.2.35]
  121431655: carbohydrate sulfotransferase 14-like isoform X1 [K08105; EC 2.8.2.35]
  121432138: carbohydrate sulfotransferase 14-like [K08105; EC 2.8.2.35]

This pathway is Glycosaminoglycan biosynthesis - chondroitin sulfate / dermatan sulfate - Lytechinus variegatus (green sea urchin).
KEGG pathway lvg00532
Class: Metabolism > Glycan biosynthesis and metabolism

[Modules complete in this genome]
  Glycosaminoglycan biosynthesis, linkage tetrasaccharide (M00057)
  Glycosaminoglycan biosynthesis, chondroitin sulfate backbone (M00058)
